Polycyclic aromatic hydrocarbon degradation - Hydrogenophaga taeniospiralis
KEGG pathway htn00624
Organism: Hydrogenophaga taeniospiralis (Prokaryotes > Bacteria > Betaproteobacteria > Hydrogenophaga)
The steps and any description are KEGG's general ones. This genome's genes are matched to them by orthology.
Class: Metabolism > Xenobiotics biodegradation and metabolism

## Phthalate degradation, phthalate => protocatechuate (module M00623, complete in this genome)
(1) Phthalate => cis-4,5-Dihydroxycyclohexa-1(6),2-diene-1,2-dicarboxylate. Phthalate + Oxygen + NADH + H+ <=> cis-4,5-Dihydroxycyclohexa-1(6),2-diene-1,2-dicarboxylate + NAD+ (R03630, EC 1.14.12.7). Catalysed by phthalate 4,5-dioxygenase: KI616_03525, KI616_03615; phthalate 4,5-dioxygenase reductase component: KI616_03505, KI616_03545.
(2) cis-4,5-Dihydroxycyclohexa-1(6),2-diene-1,2-dicarboxylate => 4,5-Dihydroxyphthalate. cis-4,5-Dihydroxycyclohexa-1(6),2-diene-1,2-dicarboxylate + NAD+ <=> 4,5-Dihydroxyphthalate + NADH + H+ (R05275, EC 1.3.1.64). Catalysed by phthalate 4,5-cis-dihydrodiol dehydrogenase: KI616_03500, KI616_03540.
(3) 4,5-Dihydroxyphthalate => 3,4-Dihydroxybenzoate. 4,5-Dihydroxyphthalate <=> 3,4-Dihydroxybenzoate + CO2 (R01635, EC 4.1.1.55). Catalysed by 4,5-dihydroxyphthalate decarboxylase: KI616_03510, KI616_03530.

## Further reactions
  3,4-Dihydroxybenzoate => 3-Carboxy-cis,cis-muconate. 3,4-Dihydroxybenzoate + Oxygen <=> 3-Carboxy-cis,cis-muconate (R01631, EC 1.13.11.3). Catalysed by protocatechuate 3,4-dioxygenase, beta subunit: KI616_02845.
  3,4-Dihydroxybenzoate => 4-Carboxy-2-hydroxymuconate semialdehyde. 3,4-Dihydroxybenzoate + Oxygen <=> 4-Carboxy-2-hydroxymuconate semialdehyde (R01632, EC 1.13.11.8). Catalysed by protocatechuate 4,5-dioxygenase, alpha chain: KI616_18040, ligA (KI616_18175); protocatechuate 4,5-dioxygenase, beta chain: KI616_18035, KI616_18170.
  4-Hydroxyphthalate => 3-Hydroxybenzoate. 4-Hydroxyphthalate <=> 3-Hydroxybenzoate + CO2 (R05375, EC 4.1.1.55). Catalysed by 4,5-dihydroxyphthalate decarboxylase: KI616_03510, KI616_03530.
  Fluorene => Fluoren-9-ol. Fluorene + Oxygen + NADH + H+ <=> Fluoren-9-ol + NAD+ + H2O (R05422, EC 1.14.12.12, 1.14.12.-). Catalysed by naphthalene 1,2-dioxygenase ferredoxin component: KI616_03145.
  Fluorene => (+)-(3S,4R)-cis-3,4-Dihydroxy-3,4-dihydrofluorene. Fluorene + Oxygen + NADH + H+ <=> (+)-(3S,4R)-cis-3,4-Dihydroxy-3,4-dihydrofluorene + NAD+ (R05423, EC 1.14.12.12). Catalysed by naphthalene 1,2-dioxygenase ferredoxin component: KI616_03145.
  Anthracene => Anthracene-cis-1,2-dihydrodiol. Anthracene + Oxygen + NADH + H+ <=> Anthracene-cis-1,2-dihydrodiol + NAD+ (R07704, EC 1.14.12.12). Catalysed by naphthalene 1,2-dioxygenase ferredoxin component: KI616_03145.
  Benzo[a]pyrene => Benzo[a]pyrene-cis-9,10-dihydrodiol. Benzo[a]pyrene + Oxygen + NADH + H+ <=> Benzo[a]pyrene-cis-9,10-dihydrodiol + NAD+ (R09159, EC 1.14.12.12). Catalysed by naphthalene 1,2-dioxygenase ferredoxin component: KI616_03145.

## Other genes on the map
  KI616_03575: 4-hydroxythreonine-4-phosphate dehydrogenase PdxA
  KI616_03585: aromatic ring-hydroxylating dioxygenase subunit alpha [K16319; EC 1.14.12.1]

## Modules complete in this genome
  Phthalate degradation, phthalate => protocatechuate (M00623)
